EMBL GEMs Leucobacter komagatae VKM ST2845: Vitamins and Cofactor Biosynthesis
Organism: Leucobacter komagatae VKM ST2845
5 reactions and 3 genes.
The model file names no subsystems; reactions are grouped by the subsystem or pathway that their identifiers have in BiGG, VMH, KEGG or MetaCyc, so a group may be only a fragment of its pathway.

reaction | equation | compartment | EC | gene rule | PMID
Hydroxymethylpyrimidine kinase (CTP) | 4-Amino-5-hydroxymethyl-2-methylpyrimidine + CTP => 4-Amino-2-methyl-5-phosphomethylpyrimidine + CDP + H+ | cytosol | - | WP_042544298.1 | -
Hydroxymethylpyrimidine kinase (UTP) | 4-Amino-5-hydroxymethyl-2-methylpyrimidine + UTP => 4-Amino-2-methyl-5-phosphomethylpyrimidine + H+ + UDP | cytosol | - | WP_042544298.1 | -
Hydroxymethylpyrimidine kinase (GTP) | 4-Amino-5-hydroxymethyl-2-methylpyrimidine + GTP => 4-Amino-2-methyl-5-phosphomethylpyrimidine + GDP + H+ | cytosol | - | WP_042544298.1 | -
2C-methyl-D-erythritol 2,4 cyclodiphosphate dehydratase | 2-C-methyl-D-erythritol 2,4-cyclodiphosphate + H+ + Ferredoxin (reduced form 4:2) => 1-hydroxy-2-methyl-2-(E)-butenyl 4-diphosphate + H2O + Ferredoxin (oxidized form 4:2) | cytosol | - | WP_042543155.1 | -
Phosphopantothenate-cysteine ligase | D-4'-Phosphopantothenate + CTP + L-Cysteine => N-((R)-4-Phosphopantothenoyl)-L-cysteine + CDP + H+ + Phosphate | cytosol | 6.3.2.5 | WP_042542508.1 | -

Genes: WP_042544298.1, WP_042543155.1, WP_042542508.1